2763661.3 (emmamglass/ProbioticsAndWomensHealth): Propanoate metabolism
Organism: Bianquea renquensis
12 reactions and 23 genes.
The model file names no subsystems; reactions are grouped by the subsystem or pathway that their identifiers have in BiGG, VMH, KEGG or MetaCyc, so a group may be only a fragment of its pathway.
The model names genes by KEGG entries, such as cpy:Cphy_2367. These are probably homologs, not this organism's own genes.

1. Glycerone-Phosphate Phosphate-Lyase (Methylglyoxal-Forming) (rxn00748_c), EC 4.2.3.3
   Glycerone-phosphate -> 2-Oxopropanal + Phosphate  (cytosol)
   Genes: cpy:Cphy_2367

2. Malonyl-Coa:Pyruvate Carboxytransferase (rxn00258_c), EC 2.1.3.1
   Malonyl-CoA + Pyruvate <-> Oxaloacetate + Acetyl-CoA  (cytosol)
   Genes: ars:ADJ73_02370

3. Propane-1,2-Diol Hydro-Lyase (rxn15325_c), EC 4.2.1.28
   (2S)-propane-1,2-diol -> Propanal + H2O  (cytosol)
   Genes: rgn:RGna_06685 or cale:FDN13_09670 or ipo:Ilyop_2348

4. Propane-1,3-diol:NAD+ 1-oxidoreductase (rxn01710_c), EC 1.1.1.1, 1.1.1.202
   NADH + H+ + Propanal <-> Optal + NAD  (cytosol)
   Genes: yel:LC20_02023

5. Propane-1,2-diol:NAD+ oxidoreductase (rxn01615_c), EC 1.1.1.77
   1,2-Propanediol + NAD <-> NADH + H+ + L-Lactaldehyde  (cytosol)
   Genes: abao:BEQ56_06400

6. ATP:propanoate adenyltransferase (rxn35418_c), EC 6.2.1.1, 6.2.1.17
   Propionate + ATP -> Propionyladenylate + PPi  (cytosol)
   Genes: tjr:TherJR_1681 or rch:RUM_09930

7. Propionyladenylate:Coa Propionyltransferase (rxn35424_c), EC 6.2.1.1, 6.2.1.17
   CoA + Propionyladenylate <-> AMP + H+ + Propionyl-CoA  (cytosol)
   Genes: tjr:TherJR_1681 or rch:RUM_09930

8. 2-Oxobutanoate formate lyase (rxn35425_c), EC 2.3.1.-, 2.3.1.54
   CoA + 2-Oxobutyrate <-> Formate + Propionyl-CoA  (cytosol)
   Genes: anr:Ana3638_14630 or hsd:SD1D_0572 or bfr:BF4383

9. 2-oxobutanoate:ferredoxin 2-oxidoreductase (CoA-propanoylating) (rxn14178_c), EC 1.2.7.1, 1.2.7.2
   CoA + 2-Oxobutyrate + 2 Oxidizedferredoxin <-> CO2 + H+ + Propionyl-CoA + 2 Reducedferredoxin  (cytosol)
   Genes: cpro:CPRO_10270 or byl:A4V09_15255 or cpro:CPRO_10280 or bpro:PMF13cell1_02032 or cpro:CPRO_10260 or cpro:CPRO_10250

10. PTAALT-RXN (rxn28107_c), EC 2.3.1.-, 2.3.1.222, 2.3.1.8
   Phosphate + Propionyl-CoA <-> CoA + Propionyl phosphate  (cytosol)
   Genes: rgn:RGna_15075 or rtg:NCTC13098_06494 or cle:Clole_2316

11. ATP:propanoate phosphotransferase (rxn28091_c), EC 2.7.2.1, 2.7.2.15
   ATP + Propionate <-> Propionyl phosphate + ADP  (cytosol)
   Genes: cbol:CGC65_15640

12. 2-Hydroxybutyrate:NAD+ oxidoreductase (rxn00741_c), EC 1.1.1.27
   2-Hydroxybutyrate + NAD <-> NADH + H+ + 2-Oxobutyrate  (cytosol)
   Genes: cthd:CDO33_08375

Genes: cpy:Cphy_2367, ars:ADJ73_02370, rgn:RGna_06685, cale:FDN13_09670, ipo:Ilyop_2348, anr:Ana3638_14630, hsd:SD1D_0572, bfr:BF4383, cpro:CPRO_10270, byl:A4V09_15255, cpro:CPRO_10280, bpro:PMF13cell1_02032, cpro:CPRO_10260, cpro:CPRO_10250, abao:BEQ56_06400, tjr:TherJR_1681, rch:RUM_09930, cbol:CGC65_15640, yel:LC20_02023, rgn:RGna_15075, rtg:NCTC13098_06494, cle:Clole_2316, cthd:CDO33_08375